Organism: Cucumis sativus L.
Source: MapMan bin assignment (PLAZA 5.0)

Genes assigned to this bin (1):
- CsaV3_1G015560

MapMan bin: RNA processing > RNA modification > tRNA methylation > tRNA guanosine-methyltransferase (TRM10)
Identifier: 16.5.7.11
Parent bin: RNA processing > RNA modification > tRNA methylation
